Efferocytosis - Danaus plexippus (monarch butterfly)
KEGG pathway dpl04148
Organism: Danaus plexippus (monarch butterfly) (Eukaryotes > Animals > Insects > Lepidoptera)
The steps and any description are KEGG's general ones. This genome's genes are matched to them by orthology.
Class: Cellular Processes > Transport and catabolism

Interactions and regulation (reference wiring, genes placed by orthology):
- Key: -> activation, -| inhibition, => induced expression, =| repressed expression, --- binding, -+- dissociation, ..> indirect effect, -/- lost interaction, ... state change.
- KGM_203179 [ANO4] ... Phosphatidylserine
- KGM_215959 [DRS2]/KGM_205923 [ATP11] --- KGM_206913 [TMEM30]
- KGM_215959 [DRS2]/KGM_205923 [ATP11] ... Phosphatidylserine
- KGM_210046 [CALR] --- KGM_203529 [LRP1]
- KGM_203529 [LRP1] --- KGM_203643A [GULP1]
- KGM_203643A [GULP1] -> KGM_204314 [RAC1]/KGM_210795B [RAC1]/KGM_210992 [RAC1]
- KGM_208973 [MEGF10_11] --- KGM_203643A [GULP1]
- KGM_210157 [JAK2] phosphorylates KGM_212091B [ERK]
- KGM_206256 [MAP2K1] phosphorylates KGM_212091B [ERK]
- KGM_212091B [ERK] => KGM_212152 [ATP2A] (indirect effect)
- KGM_212152 [ATP2A] -| KGM_215862 [CAMK2] (indirect effect)
- KGM_215862 [CAMK2] phosphorylates KGM_215664 [P38]
- KGM_215664 [P38] phosphorylates KGM_202974B [MAPKAPK2]
- KGM_201872 [RAB5B] --- KGM_213625 [VPS8] group (KGM_213625 [VPS8], KGM_215454 [VPS11], KGM_208223 [VPS16], KGM_210822 [VPS18], KGM_206911 [VPS33A])
- KGM_207552 [DUSP2S] -| KGM_212091B [ERK]
- KGM_215454 [VPS11] group (KGM_215454 [VPS11], KGM_208223 [VPS16], KGM_210822 [VPS18], KGM_206911 [VPS33A], KGM_206627B [VPS39], KGM_209384 [VPS41]) --- KGM_204401 [RAB7A]

Genes:
- KGM_213029: caspase-1 [K04397; EC 3.4.22.60]
- KGM_212979B: sphingosine kinase A B [K04718; EC 2.7.1.91]
- KGM_201937: calcium-independent phospholipase A2 [K16343; EC 3.1.1.4]
- KGM_202512: ADAM 17 protease [K06059; EC 3.4.24.86]
- KGM_204534: Kuzbanian like protein [K06704; EC 3.4.24.81]
- KGM_208907: ADAM 10 protein [K06704; EC 3.4.24.81]
- KGM_208923: disintegrin and metalloproteinase domain-containing protein 10 isoform 2 [K06704; EC 3.4.24.81]
- KGM_200190: putative hypoxia-inducible factor 1 alpha [K08268]
- KGM_210157: putative tyrosine-protein kinase jak2 [K04447; EC 2.7.10.2]
- KGM_212091B: extracellular regulated MAP kinase [K04371; EC 2.7.11.24]
- KGM_206256: MAP kinse-ERK kinase [K04368; EC 2.7.12.2]
- KGM_206083: creb [K05870]
- KGM_212152: sarco/endoplasmic reticulum calcium ATPase [K05853; EC 7.2.2.10]
- KGM_215862: Ca2/calmodulin-dependent protein kinase II [K04515; EC 2.7.11.17]
- KGM_215664: p38 map kinase [K04441; EC 2.7.11.24]
- KGM_202974B: MAP kinase-activated protein kinase 2 [K04443; EC 2.7.11.1]
- KGM_207552: Dual specificity protein phosphatase [K04459; EC 3.1.3.16, 3.1.3.48]
- KGM_203179: hypothetical protein [K19499]
- KGM_215959: hypothetical protein [K14802; EC 7.6.2.1]
- KGM_205923: hypothetical protein [K26934; EC 7.6.2.1]
- KGM_206913: hypothetical protein [K26935]
- KGM_213478: Focal adhesion kinase 1 [K05725; EC 2.7.10.2]
- KGM_207663: engulfment and cell motility protein 1 [K12366]
- KGM_204314: hypothetical protein [K04392]
- KGM_210795B: ras-related protein Rac1 isoform 1 [K04392]
- KGM_210992: putative rac gtpase [K04392]
- KGM_210046: calreticulin [K08057]
- KGM_203529: putative very low-density lipoprotein receptor [K04550]
- KGM_208973: Multiple epidermal growth factor domains 10 [K24068]
- KGM_203643A: ced-6 protein [K23285]
- KGM_201872: small GTP binding protein RAB5 [K07888]
- KGM_213625: hypothetical protein [K20178]
- KGM_215454: Vacuolar protein sorting-associated protein 11 [K20179]
- KGM_208223: putative vacuolar protein sorting vps16 [K20180]
- KGM_210822: Vacuolar protein sorting-associated protein 18 [K20181]
- KGM_206911: vacuolar protein sorting-associated protein 33A [K20182]
- KGM_214204: Rab-protein 14 [K07881]
- KGM_206627B: Vam6/Vps39 protein [K20183]
- KGM_209384: putative light protein [K20184]
- KGM_204401: Rab7 [K07897; EC 3.6.5.2]
- KGM_204410: arginase [K01476; EC 3.5.3.1]
- KGM_203555B: ornithine decarboxylase [K01581; EC 4.1.1.17]
- KGM_209335: Ornithine decarboxylase [K01581; EC 4.1.1.17]
- KGM_209337: Ornithine decarboxylase [K01581; EC 4.1.1.17]
- KGM_203036: putative carnitine O-acyltransferase [K08765; EC 2.3.1.21]
- KGM_203971: ubiquinol-cytochrome c reductase [K00411; EC 7.1.1.8]
- KGM_210917: ubiquinol-cytochrome c reductase [K00411; EC 7.1.1.8]
- KGM_208840: Pre-B-cell leukemia transcription factor 3 [K09355]
- KGM_201175: hypothetical protein [K01052; EC 3.1.1.13]
- KGM_201177: hypothetical protein [K01052; EC 3.1.1.13]
- KGM_201193: hypothetical protein [K01052; EC 3.1.1.13]
- KGM_202881: yolk polypeptide 2 [K01052; EC 3.1.1.13]
- KGM_202919: lipase 1 precursor [K01052; EC 3.1.1.13]
- KGM_213252: acidic lipase [K01052; EC 3.1.1.13]
- KGM_213253: acidic lipase [K01052; EC 3.1.1.13]
- KGM_210892: 1-O-acylceramide synthase [K06129; EC 3.1.1.5]
- KGM_203967: glucose transporter type 1 like protein [K07299]
- KGM_210742: glucose transporter [K07299]
- KGM_214615: glucose transporter [K07299]
- KGM_214616: glucose transporter [K07299]
- KGM_203407: Tyrosine-protein phosphatase non-receptor type 6 [K07293; EC 3.1.3.48]
- KGM_211905: tyrosine-protein phosphatase corkscrew [K07293; EC 3.1.3.48]
